FMN biosynthesis in Methylorubrum rhodinum

Class: Cofactor biosynthesis. Proteins placed by automatic annotation (unreviewed entries).

Sub-pathway: FMN from riboflavin (ATP route)
Step 1 of 1: riboflavin kinase (EC 2.7.1.26); FAD synthase (EC 2.7.7.2). Genes: HNR00_001712 (A0A840ZIK3)
  riboflavin + ATP = FMN + ADP + H(+) [RHEA:14357]
  FMN + ATP + H(+) = FAD + diphosphate [RHEA:17237]
